Organism: Tripterygium wilfordii
Source: MapMan bin assignment (PLAZA 5.0)

Choline monooxygenase (1):
TWI32G0724

Betaine-aldehyde dehydrogenase (2):
TWI15G0338, TWI60G0566

MapMan bin: Secondary metabolism > betaines > glycinebetaine biosynthesis
Identifier: 9.3.1
Parent bin: Secondary metabolism > betaines
Child terms with annotated genes: Secondary metabolism > betaines > glycinebetaine biosynthesis > choline monooxygenase (1); Secondary metabolism > betaines > glycinebetaine biosynthesis > betaine-aldehyde dehydrogenase (2)
